Protein lipoylation via endogenous pathway in Phytophthora rubi

Class: Protein modification. Proteins placed by automatic annotation (unreviewed entries).

Sub-pathway: protein N(6)-(lipoyl)lysine from octanoyl-[acyl-carrier-protein]
Step 2 of 2: lipoyl synthase (EC 2.8.1.8). Genes: PR003_g11607 (A0A6A4F2L2)
  [[Fe-S] cluster scaffold protein carrying a second [4Fe-4S](2+) cluster] + N(6)-octanoyl-L-lysyl-[protein] + 2 oxidized [2Fe-2S]-[ferredoxin] + 2 S-adenosyl-L-methionine + 4 H(+) = [[Fe-S] cluster scaffold protein] + N(6)-[(R)-dihydrolipoyl]-L-lysyl-[protein] + 4 Fe(3+) + 2 hydrogen sulfide + 2 5'-deoxyadenosine + 2 L-methionine + 2 reduced [2Fe-2S]-[ferredoxin] [RHEA:16585]

Not placed at a step:
Other members. Genes: PR003_g132 (A0A6A3P0L9)
